Vitamin B6 metabolism in Lautropia dentalis
Subsystem of 2490857.3 (emmamglass/ProbioticsAndWomensHealth), a genome-scale metabolic model of Lautropia dentalis. It holds 13 reactions and 10 genes.
The model file names no subsystems; reactions are grouped by the subsystem or pathway that their identifiers have in BiGG, VMH, KEGG or MetaCyc, so a group may be only a fragment of its pathway.
Gene identifiers with a prefix, such as rru:Rru_A1059, appear to be sequence matches in KEGG and can belong to other species.

1. PYRIDOXINE-4-DEHYDROGENASE-RXN (rxn38275_c), EC 1.1.1.65
   Pyridoxol + NADP <-> Pyridoxal + NADPH + H+  (cytosol)
   Genes: rru:Rru_A1059

2. Rxnbwi-11.D (rxn38691_c), EC 2.7.1.35
   ATP + Pyridoxal <-> Pyridoxal phosphate + ADP + H+  (cytosol)
   Genes: lmir:NCTC12852_01882 or rsk:RSKD131_0231

3. O-Phospho-4-hydroxy-L-threonine phospho-lyase (adding water) (rxn03446_c), EC 4.2.3.1
   4-(Phosphonooxy)-threonine + H2O -> 4-Hydroxy-L-threonine + Phosphate  (cytosol)
   Genes: lmir:NCTC12852_02164

4. 2.7.1.35 (Plastidal) (rxn38692_c), EC 2.7.1.-
   ATP + Pyridoxol <-> ADP + H+ + Pyridoxine phosphate  (cytosol)
   Genes: lmir:NCTC12852_01882 or rsk:RSKD131_0231

5. 1.4.3.5 (Plastidal) (rxn38693_c)
   O2 + Pyridoxine phosphate -> Pyridoxal phosphate + H2O2  (cytosol)
   Genes: lmir:NCTC12852_00556

6. 2.7.1.35 (Plastidal) (rxn38694_c)
   PM + ATP <-> Pyridoxamine phosphate + ADP + H+  (cytosol)
   Genes: lmir:NCTC12852_01882 or rsk:RSKD131_0231

7. 1.4.3.5 (Plastidal) (rxn31960_c)
   H2O + O2 + Pyridoxamine phosphate -> NH3 + Pyridoxal phosphate + H2O2  (cytosol)
   Genes: lmir:NCTC12852_00556

8. Pyridoxine:oxygen oxidoreductase (deaminating) (rxn01252_c), EC 1.1.3.12, 1.4.3.5
   O2 + Pyridoxol -> H2O2 + Pyridoxal  (cytosol)
   Genes: lmir:NCTC12852_00556

9. Pyridoxamine:oxygen oxidoreductase (deaminating) (rxn01251_c), EC 1.4.3.5
   PM + H2O + O2 -> NH3 + H2O2 + Pyridoxal  (cytosol)
   Genes: lmir:NCTC12852_00556

10. O-Phospho-4-hydroxy-L-threonine:2-oxoglutarate aminotransferase (rxn03445_c), EC 2.6.1.52
   4-(Phosphonooxy)-threonine + 2-Oxoglutarate <-> 2-Oxo-3-hydroxy-4-phosphobutanoate + L-Glutamate  (cytosol)
   Genes: lmir:NCTC12852_02409

11. NAD-dependent threonine 4-phosphate dehydrogenase (rxn03951_c), EC 1.1.1.262
   NAD + 4-(Phosphonooxy)-threonine <-> 2-Amino-3-oxo-4-phosphonooxybutyrate + NADH + H+  (cytosol)
   Genes: rhj:HZY79_12550 or lmir:NCTC12852_00605

12. rxn05116 (rxn05116_c)
   H+ + 2-Amino-3-oxo-4-phosphonooxybutyrate -> CO2 + 3-Amino-2-oxopropyl phosphate  (cytosol)
   Genes: rhj:HZY79_12550 or lmir:NCTC12852_00605

13. pyridoxine 5'-phosphate synthase (rxn04070_c), EC 2.6.99.2
   3-Amino-2-oxopropyl phosphate + 1-deoxy-D-xylulose5-phosphate -> Pyridoxine phosphate + 2 H2O + Phosphate + H+  (cytosol)
   Genes: lmir:NCTC12852_01963 or ctt:CtCNB1_0984

Genes: rru:Rru_A1059, lmir:NCTC12852_02164, lmir:NCTC12852_01963, ctt:CtCNB1_0984, lmir:NCTC12852_01882, rsk:RSKD131_0231, lmir:NCTC12852_00556, lmir:NCTC12852_02409, rhj:HZY79_12550, lmir:NCTC12852_00605